Phosphatidylcholine biosynthesis in Daphnia magna

Class: Phospholipid metabolism. Proteins placed by automatic annotation (unreviewed entries).

Other members. Genes: APZ42_021710 (A0A162C9U4), APZ42_011034 (A0A162T5E2)
